A KEGG organism pathway
Organism: Bisgaardia hudsonensis (Prokaryotes > Bacteria > other Gammaproteobacteria > Bisgaardia)
Genes are placed on KEGG's reference pathway by orthology. The organism may not use every step.

Reaction sequence 1
1. Acetyl-CoA <=> Acetyl phosphate. Acetyl-CoA + Orthophosphate <=> CoA + Acetyl phosphate (R00230, EC 2.3.1.8). Catalysed by phosphate acetyltransferase: A6A11_05840.
2. Acetyl phosphate <=> Acetate. ATP + Acetate <=> ADP + Acetyl phosphate (R00315, EC 2.7.2.1). Catalysed by acetate kinase: A6A11_05835.

Name of this pathway: Taurine and hypotaurine metabolism - Bisgaardia hudsonensis
KEGG pathway bhud00430
Class: Metabolism > Metabolism of other amino acids

Modules complete in this genome
  Phosphate acetyltransferase-acetate kinase pathway, acetyl-CoA => acetate (M00579)
